Glutamate metabolism in Planomicrobium flavidum S5 TSA 19
Subsystem of EMBL GEMs Planomicrobium flavidum S5 TSA 19, a genome-scale metabolic model of Planomicrobium flavidum S5 TSA 19. It holds 4 reactions and 6 genes.
The model file names no subsystems; reactions are grouped by the subsystem or pathway that their identifiers have in BiGG, VMH, KEGG or MetaCyc, so a group may be only a fragment of its pathway.

1. Glutamine synthetase (GLNS), EC 6.3.1.2
   ATP + L-Glutamate + Ammonium -> ADP + L-Glutamine + H+ + Phosphate  (cytosol)
   Genes: WP_088006000.1

2. Glutaminase (GLUN), EC 6.3.5.5
   L-Glutamine + H2O -> L-Glutamate + Ammonium  (cytosol)
   Genes: WP_088007185.1

3. Glutamate dehydrogenase  NAD (GLUDxi), EC 1.4.1.4
   L-Glutamate + H2O + Nicotinamide adenine dinucleotide -> 2-Oxoglutarate + H+ + Nicotinamide adenine dinucleotide - reduced + Ammonium  (cytosol)
   Genes: WP_088006562.1 or WP_088007009.1

4. Glutamate synthase (NADPH) (GLUSy), EC 1.4.1.13
   2-Oxoglutarate + L-Glutamine + H+ + Nicotinamide adenine dinucleotide phosphate - reduced -> 2 L-Glutamate + Nicotinamide adenine dinucleotide phosphate  (cytosol)
   Genes: WP_088007006.1 and WP_088007007.1